One subsystem of 9685 (GEMsforTrophicLevels), a genome-scale metabolic model of Felis catus: 10 reactions and 7 genes.

1. Lecithin Retinol Acyltransferase
   PC-LD pool + retinol => 2-lysolecithin pool + retinyl-ester  (cytosol)
   Genes: ENSFCAG00000030583
   Evidence: PMID 14596594, 1503811, 15474300

2. Lecithin Retinol Acyltransferase (11-Cis), EC 1.14.14.1
   11-cis-retinol + PC-LD pool => 2-lysolecithin pool + retinyl-ester  (cytosol)
   Evidence: PMID 1503811

3. Lecithin Retinol Acyltransferase (9-Cis), EC 5.4.99.7
   9-cis-retinol + PC-LD pool => 2-lysolecithin pool + Fatty Acid 9-Cis-Retinol  (cytosol)
   Evidence: PMID 1503811

4. Retinol Dehydrogenase (9-Cis, NADPH), EC 1.1.1.105
   9-cis-retinol + NADP+ => 9-cis-retinal + H+ + NADPH  (cytosol)
   Genes: ENSFCAG00000005625 or ENSFCAG00000009384 or ENSFCAG00000014091 or ENSFCAG00000014092 or ENSFCAG00000014982
   Evidence: PMID 12226107, 12372410, 12435598, 1503811, 15258582, 15322982

5. RE1906, EC 2.5.1.18
   9-cis-retinal + H+ + NADPH + O2 => 4-OH-retinal + H2O + NADP+  (cytosol)
   Evidence: PMID 9647871

6. RE1905, EC 2.5.1.18
   11-cis-retinal + H+ + NADPH + O2 => 4-OH-9-cis-retinal + H2O + NADP+  (cytosol)
   Evidence: PMID 9647871

7. Glucuronosyltransferase, EC 2.4.1.17
   UDP-glucuronate + Rac-5,6-Epoxy-Retinoate => rac-5,6-epoxy-retinoyl-beta-D-glucuronide + UDP  (cytosol)
   Genes: ENSFCAG00000009700
   Evidence: PMID 10702251

8. RE2152, EC 1.14.99.1
   H2O + 2 NAD+ + Vitamin A2 <=> 3 H+ + 2 NADH + All-Trans-3,4-Didehydroretinoate  (cytosol)
   Evidence: PMID 9647871

9. RE2250, EC 2.1.1.6
   13,14-Epoxy-Retinol <=> 14-Hydroxy-4,14-Retro-Retinol  (cytosol)
   Evidence: PMID 9647871

10. RE2452
   H2O + 13,14-Epoxy-Retinol <=> 13,14-Dihydroxy-Retinol  (cytosol)
   Evidence: PMID 7642543

Subsystem: Vitamin A metabolism